Organism: Oropetium thomaeum
Source: MapMan bin assignment (PLAZA 5.0)

Genes assigned to this bin (1):
- Ot_Chr1_g04309

MapMan bin: Photosynthesis > photophosphorylation > photosystem I > LHC-I complex > component LHCa5
Identifier: 1.1.4.1.5
Parent bin: Photosynthesis > photophosphorylation > photosystem I > LHC-I complex
